A KEGG organism pathway
Organism: Nitrospira tepida (Prokaryotes > Bacteria > Nitrospirota > Nitrospira)
The steps and any description are KEGG's general ones. This genome's genes are matched to them by orthology.

Reactions
L-Tyrosine <=> 3-(4-Hydroxyphenyl)pyruvate. L-Tyrosine + 2-Oxoglutarate <=> 3-(4-Hydroxyphenyl)pyruvate + L-Glutamate (R00734, EC 2.6.1.1, 2.6.1.9). Catalysed by aspartate aminotransferase: DNFV4_02917; histidinol-phosphate aminotransferase: DNFV4_00638.
Prephenate => 3-(4-Hydroxyphenyl)pyruvate. Prephenate + NAD+ <=> 3-(4-Hydroxyphenyl)pyruvate + CO2 + NADH + H+ (R01728, EC 1.3.1.12). Catalysed by prephenate dehydrogenase: DNFV4_00640.

This pathway is Novobiocin biosynthesis - Nitrospira tepida.
KEGG pathway nti00401
Class: Metabolism > Biosynthesis of other secondary metabolites
